# Chromatin organisation > post-translational histone modification > PRC1 bifunctional histone ubiquitination and methylation reader complex > associated factors

Organism: Vanilla planifolia
Source: MapMan bin assignment (PLAZA 5.0)

Chromatin organisation > post-translational histone modification > PRC1 bifunctional histone ubiquitination and methylation reader complex > associated factors > methylation reader (SHL/EBS) (3):
HPP92_003729, HPP92_003059, HPP92_011650

Chromatin organisation > post-translational histone modification > PRC1 bifunctional histone ubiquitination and methylation reader complex > associated factors > methylation reader (Alfin) (8):
HPP92_009652 HPP92_026981 HPP92_012710 HPP92_001203 HPP92_009651 HPP92_005769 HPP92_015414 HPP92_011445

Chromatin organisation > post-translational histone modification > PRC1 bifunctional histone ubiquitination and methylation reader complex > associated factors > regulatory protein (VAL) (3):
HPP92_011889, HPP92_013835, HPP92_014068

Identifier: 12.3.6.2
Parent bin: Chromatin organisation > post-translational histone modification > PRC1 bifunctional histone ubiquitination and methylation reader complex
Child terms with annotated genes: Chromatin organisation > post-translational histone modification > PRC1 bifunctional histone ubiquitination and methylation reader complex > associated factors > methylation reader (SHL/EBS) (3); Chromatin organisation > post-translational histone modification > PRC1 bifunctional histone ubiquitination and methylation reader complex > associated factors > methylation reader (Alfin) (8); Chromatin organisation > post-translational histone modification > PRC1 bifunctional histone ubiquitination and methylation reader complex > associated factors > regulatory protein (VAL) (3)
